Fatty acid beta-oxidation in Monilinia vaccinii-corymbosi

Class: Lipid metabolism. Proteins placed by automatic annotation (unreviewed entries).

Member: enoyl-CoA hydratase 2 (EC 4.2.1.119); (3R)-hydroxyacyl-CoA dehydrogenase (EC 1.1.1.n12). Genes: DSL72_005409 (A0A8A3PFM9)
  a (3R)-3-hydroxyacyl-CoA = a (2E)-enoyl-CoA + H2O [RHEA:26526]
  a (3R)-3-hydroxyacyl-CoA + NAD(+) = a 3-oxoacyl-CoA + NADH + H(+) [RHEA:32711]
Other members. Genes: DSL72_002899 (A0A8A3PE30)
